2-deoxy-D-ribose 1-phosphate degradation in Bacillus swezeyi

Class: Carbohydrate degradation. Proteins placed by automatic annotation (unreviewed entries).

Sub-pathway: D-glyceraldehyde 3-phosphate and acetaldehyde from 2-deoxy-alpha-D-ribose 1-phosphate
Step 2 of 2: deoxyribose-phosphate aldolase (EC 4.1.2.4). Genes: deoC (BW143_07905, A0A1R1QR24), deoC (BW143_06235, A0A1R1RUD8)
  2-deoxy-D-ribose 5-phosphate = D-glyceraldehyde 3-phosphate + acetaldehyde [RHEA:12821]
